A KEGG organism pathway
Organism: Roseivivax marinus (Prokaryotes > Bacteria > Alphaproteobacteria > Roseivivax)
Genes are placed on KEGG's reference pathway by orthology. The organism may not use every step.

Reaction sequence 1 (genes listed for only part of it):
(1) Chorismate <=> 4-Hydroxybenzoate. Reaction R01302. No gene is listed for this step.
(2) 4-Hydroxybenzoate + all-trans-Polyprenyl diphosphate => 4-Hydroxy-3-polyprenylbenzoate. all-trans-Polyprenyl diphosphate + 4-Hydroxybenzoate <=> 4-Hydroxy-3-polyprenylbenzoate + Diphosphate (R05000, EC 2.5.1.39). Catalysed by 4-hydroxybenzoate polyprenyltransferase: ubiA (LVO79_00940).
(3) 4-Hydroxy-3-polyprenylbenzoate => 2-Polyprenylphenol. Reaction R04985. No gene is listed for this step.
(4) 2-Polyprenylphenol => 2-Polyprenyl-6-hydroxyphenol. Reaction R08768. No gene is listed for this step.
(5) 2-Polyprenyl-6-hydroxyphenol => 2-Polyprenyl-6-methoxyphenol. 2-Polyprenyl-6-hydroxyphenol + S-Adenosyl-L-methionine <=> 2-Polyprenyl-6-methoxyphenol + S-Adenosyl-L-homocysteine (R08769, EC 2.1.1.222). Catalysed by 2-polyprenyl-6-hydroxyphenyl methylase / 3-demethylubiquinone-9 3-methyltransferase: ubiG (LVO79_15305).
(6) 2-Polyprenyl-6-methoxyphenol => 2-Methoxy-6-all-trans-polyprenyl-1,4-benzoquinol. 2-Polyprenyl-6-methoxyphenol + Oxygen <=> 2-Methoxy-6-all-trans-polyprenyl-1,4-benzoquinol + H2O (R12658, EC 1.14.13.-). Catalysed by 2-octaprenyl-6-methoxyphenol hydroxylase: LVO79_10125, LVO79_17875.
(7) 2-Methoxy-6-all-trans-polyprenyl-1,4-benzoquinol => 5-Methoxy-2-methyl-3-(all-trans-polyprenyl)benzene-1,4-diol. S-Adenosyl-L-methionine + 2-Methoxy-6-all-trans-polyprenyl-1,4-benzoquinol <=> S-Adenosyl-L-homocysteine + 5-Methoxy-2-methyl-3-(all-trans-polyprenyl)benzene-1,4-diol (R09737, EC 2.1.1.201). Catalysed by demethylmenaquinone methyltransferase / 2-methoxy-6-polyprenyl-1,4-benzoquinol methylase: ubiE (LVO79_18180).
(8) 5-Methoxy-2-methyl-3-(all-trans-polyprenyl)benzene-1,4-diol => 3-Demethylubiquinol. Reaction R12067. No gene is listed for this step.
(9) 3-Demethylubiquinol => Ubiquinol. S-Adenosyl-L-methionine + 3-Demethylubiquinol <=> S-Adenosyl-L-homocysteine + Ubiquinol (R12657, EC 2.1.1.64). Catalysed by 2-polyprenyl-6-hydroxyphenyl methylase / 3-demethylubiquinone-9 3-methyltransferase: ubiG.

Further reactions:
  Demethylmenaquinol => Menaquinol. Demethylmenaquinol + S-Adenosyl-L-methionine <=> Menaquinol + S-Adenosyl-L-homocysteine (R09736, EC 2.1.1.163). Catalysed by demethylmenaquinone methyltransferase / 2-methoxy-6-polyprenyl-1,4-benzoquinol methylase: ubiE.
  Phylloquinone => Phylloquinol. Phylloquinone + NADH + H+ <=> Phylloquinol + NAD+ (R03816, EC 1.6.5.2). Catalysed by NAD(P)H dehydrogenase (quinone): wrbA (LVO79_01345).
  Menaquinone => Menaquinol. Menaquinone + H+ + NADH <=> Menaquinol + NAD+ (R02964, EC 1.6.5.2). Catalysed by NAD(P)H dehydrogenase (quinone): wrbA.
  4-Hydroxybenzoyl-CoA => 4-Hydroxybenzoate. 4-Hydroxybenzoyl-CoA + H2O <=> 4-Hydroxybenzoate + CoA (R01301, EC 3.1.2.23). Catalysed by 4-hydroxybenzoyl-CoA thioesterase: LVO79_13045.
  2-Polyprenyl-6-methoxyphenol + Oxygen <=> 2-Polyprenyl-6-methoxy-1,4-benzoquinone + H2O (R08773, EC 1.14.13.-). Catalysed by 2-octaprenyl-6-methoxyphenol hydroxylase: LVO79_10125, LVO79_17875.
  2-Polyprenyl-6-methoxy-1,4-benzoquinone + S-Adenosyl-L-methionine <=> 2-Polyprenyl-3-methyl-6-methoxy-1,4-benzoquinone + S-Adenosyl-L-homocysteine (R08774). Catalysed by demethylmenaquinone methyltransferase / 2-methoxy-6-polyprenyl-1,4-benzoquinol methylase: ubiE.

The pathway described above: Ubiquinone and other terpenoid-quinone biosynthesis - Roseivivax marinus
KEGG pathway rmh00130
Class: Metabolism > Metabolism of cofactors and vitamins
